Organism: Hydra vulgaris. Proteins placed by automatic annotation (unreviewed entries).

Other members. Genes: TMEM189 (T2MJ25)

Pathway: fatty acid metabolism (lipid metabolism) in Hydra vulgaris.
